Regulon: Bv3_050990_kqjn targets
Species: Beta vulgaris
Database: PlantRegMap
Method: promoter scan with the factor's binding motif, no further support

Genes with the motif in their promoter (737):
Bv1_000050_ctkw, Bv1_001620_enku, Bv1_001840_qpae, Bv1_002080_grta, Bv1_002590_nyks, Bv1_003020_ckxq, Bv1_003350_wzzj, Bv1_003640_tkfj, Bv1_003800_fwih, Bv1_004060_xhfp, Bv1_005040_jdsz, Bv1_005700_swxz, Bv1_006010_wkoi, Bv1_006290_wfni, Bv1_006400_drze, Bv1_006830_unuu, Bv1_007471z22, Bv1_008310_exza, Bv1_008450_wfuk, Bv1_009070_pcxr, Bv1_010440_wmet, Bv1_010940_yjik, Bv1_011460_nxhk, Bv1_011480_cdiz, Bv1_011880_nour,
Bv1_012150_uyem, Bv1_012240_pixh, Bv1_012370_upjm, Bv1_012950_cfmo, Bv1_012991z139, Bv1_013640_gmwi, Bv1_013750_smoy, Bv1_013770_txks, Bv1_013900_mfmx, Bv1_014301z206, Bv1_014341z208, Bv1_014351z211, Bv1_014510_wjkq, Bv1_014740_irxh, Bv1_015970_khmk, Bv1_016340_zfif, Bv1_016350_zekp, Bv1_016490_ogom, Bv1_016640_jpjp, Bv1_018530_hznk, Bv1_019090_rims, Bv1_020290_jpet, Bv1_020410_dkjg, Bv1_020691z260, Bv1_020740_tpwj,
Bv1_020871z267, Bv1_021130_kmjg, Bv1_021191z272, Bv1_021420_nhrm, Bv1_021660_ejwm, Bv1_021841z296, Bv1_022450_ieyq, Bv1_022671z310, Bv1_022840_qira, Bv1_022920_ssym, Bv2_023610_yqof, Bv2_024290_rmpf, Bv2_025190_fddj, Bv2_025460_xhyw, Bv2_025920_fosn, Bv2_026850_aizd, Bv2_027000_wkex, Bv2_027440_nfqy, Bv2_028260_nxuk, Bv2_028270_dkfz, Bv2_028710_xwtz, Bv2_029600_arzj, Bv2_030001z344, Bv2_030970_mpjm, Bv2_031100_xacx,
Bv2_031280_uige, Bv2_033620_pqrr, Bv2_034510_ifim, Bv2_035081z383, Bv2_035200_axph, Bv2_035680_qapk, Bv2_036010_efiq, Bv2_036360_cdnd, Bv2_036550_qhra, Bv2_036771z409, Bv2_036820_jhha, Bv2_036971z424, Bv2_037080_ecai, Bv2_037170_kqeg, Bv2_037180_ecra, Bv2_038001z464, Bv2_038071z468, Bv2_038160_iwcd, Bv2_038301z486, Bv2_038371z490, Bv2_038951z495, Bv2_039111z501, Bv2_039180_gayd, Bv2_040200_zwdc, Bv2_040290_sjtg,
Bv2_041330_wzky, Bv2_044031z592, Bv2_044290_czcx, Bv2_044440_ayum, Bv2_044450_gatg, Bv2_044500_xwfr, Bv2_044600_drzk, Bv2_044760_hzge, Bv2_045910_kejm, Bv2_045920_gycn, Bv2_046310_tsyo, Bv2_046320_tmaz, Bv2_046380_tadx, Bv2_047201z661, Bv2_047350_resw, Bv2_047600_uhic, Bv3_048950_wrtz, Bv3_049250_daej, Bv3_049500_swjs, Bv3_049570_jofu, Bv3_050190_rauf, Bv3_050400_dcck, Bv3_050410_owet, Bv3_050730_pwik, Bv3_051050_qrsy,
Bv3_051260_emgi, Bv3_051290_kcgn, Bv3_051300_dgug, Bv3_051360_kzro, Bv3_051420_ggdn, Bv3_051540_ecuw, Bv3_051570_jtjm, Bv3_051820_nxmx, Bv3_052030_adni, Bv3_052390_txye, Bv3_052460_ahhw, Bv3_052920_hcwy, Bv3_053180_prah, Bv3_053280_czdf, Bv3_053480_grhu, Bv3_055541z705, Bv3_055650_imfc, Bv3_056780_teus, Bv3_056910_oacn, Bv3_057220_eraa, Bv3_057230_ewfj, Bv3_057450_tpmt, Bv3_058530_sxzq, Bv3_058810_ycxy, Bv3_058860_ccxu,
Bv3_059670_ddmx, Bv3_059720_tshd, Bv3_060030_ydrw, Bv3_060071z771, Bv3_060580_smcc, Bv3_060850_uiro, Bv3_063420_jqsz, Bv3_063430_uiic, Bv3_063740_scwo, Bv3_064100_rpsa, Bv3_064710_rwwh, Bv3_066470_ctjq, Bv3_066590_ignp, Bv3_066680_goes, Bv3_067180_ykdh, Bv3_067190_wskz, Bv3_067380_dshn, Bv3_067500_qied, Bv3_068040_epjf, Bv3_068240_ksfm, Bv3_068480_xqjo, Bv3_069120_ufip, Bv3_069221z880, Bv3_069271z884, Bv3_069670_rpto,
Bv3_069700_audu, Bv3_069820_oftq, Bv3_069871z898, Bv3_070041z910, Bv3_070160_kwxi, Bv3_070191z917, Bv3_070210_hcwg, Bv3_070240_ynug, Bv4_070870_fzrx, Bv4_071710_xxkn, Bv4_072730_fagd, Bv4_073300_swaf, Bv4_073600_tgue, Bv4_074310_kzte, Bv4_074450_dtsk, Bv4_075460_fuxt, Bv4_075660_smmz, Bv4_076310_eyif, Bv4_077290_jnyh, Bv4_077860_jqdf, Bv4_078310_qzzg, Bv4_078620_rija, Bv4_079100_njay, Bv4_079140_xstj, Bv4_079290_khdf,
Bv4_080240_nqyw, Bv4_080860_gdmq, Bv4_081300_apqo, Bv4_081380_igyi, Bv4_081710_ifnk, Bv4_081900_hqfy, Bv4_081910_ekxr, Bv4_082340_eeuz, Bv4_082350_qhtu, Bv4_083550_nnme, Bv4_083660_worq, Bv4_084371z1024, Bv4_084461z1029, Bv4_084750_jiks, Bv4_085131z1048, Bv4_085220_ipsh, Bv4_085280_doyk, Bv4_086340_qohc, Bv4_086410_dhew, Bv4_086411z1080, Bv4_086420_hqgp, Bv4_086581z1086, Bv4_087830_axmy, Bv4_089200_nrpp, Bv4_090251z1137,
Bv4_090710_jgof, Bv4_091810_yimq, Bv4_092540_frad, Bv4_092860_ofcr, Bv4_092861z1167, Bv4_093180_nknt, Bv4_093310_sifs, Bv4_093450_psuk, Bv4_093861z1188, Bv4_094030_qkdi, Bv4_094261z1207, Bv4_094261z1208, Bv4_094331z1213, Bv4_094891z1227, Bv4_095340_cxsz, Bv4_095480_tpxf, Bv4_095520_ieyo, Bv4_095620_zjad, Bv4_095960_ssin, Bv4_096050_hdyf, Bv4_096201z1269, Bv4_096260_mtgc, Bv4_096490_rnri, Bv4_096660_dyig, Bv4_096860_swtw,
Bv4_097421z1300, Bv5_098060_ztie, Bv5_098630_eqfr, Bv5_099760_ytuw, Bv5_100040_jwqa, Bv5_100310_djtr, Bv5_100630_zekf, Bv5_100700_zcuq, Bv5_101060_ctfa, Bv5_101180_jwkx, Bv5_101310_xehr, Bv5_101360_wyjt, Bv5_101950_siwa, Bv5_102750_cmhg, Bv5_102930_zweh, Bv5_102940_qcrz, Bv5_103020_mmxt, Bv5_103360_emgs, Bv5_103910_hqhp, Bv5_103980_ohuq, Bv5_104320_qkpz, Bv5_104911z1357, Bv5_104990_sqjs, Bv5_105030_epem, Bv5_105220_qoay,
Bv5_105510_nqjm, Bv5_105961z1366, Bv5_106250_gkpo, Bv5_106740_mznh, Bv5_106801z1377, Bv5_107080_ytee, Bv5_107191z1388, Bv5_107621z1398, Bv5_107661z1399, Bv5_108081z1412, Bv5_108110_ocra, Bv5_109710_mfgh, Bv5_110231z1481, Bv5_110251z1483, Bv5_110320_inqt, Bv5_110740_ygnn, Bv5_111031z1507, Bv5_111100_tepp, Bv5_111111z1512, Bv5_111261z1521, Bv5_111421z1527, Bv5_112541z1574, Bv5_112581z1576, Bv5_112691z1583, Bv5_113280_khyf,
Bv5_113870_adhy, Bv5_114310_fqgf, Bv5_114620_racn, Bv5_114670_ugrd, Bv5_115300_cjoq, Bv5_115491z1637, Bv5_116330_cygp, Bv5_116820_gfja, Bv5_117080_xahf, Bv5_117110_ewjc, Bv5_117130_ruyj, Bv5_117510_pqof, Bv5_118030_hfyc, Bv5_118400_mdpi, Bv5_118690_qeox, Bv5_119570_yood, Bv5_119580_dudn, Bv5_119830_kmyx, Bv5_119860_yrix, Bv5_120190_mqku, Bv5_120370_zigj, Bv5_120730_wjao, Bv5_120760_hefk, Bv5_122050_fxpn, Bv5_122180_aeeg,
Bv5_122590_iwym, Bv5_123680_hopz, Bv5_123781z1676, Bv5_124031z1690, Bv5_124761z1715, Bv5_125251z1735, Bv5_125411z1743, Bv5_125940_mdsr, Bv5_125970_fwfc, Bv5_126090_mopz, Bv5_126351z1768, Bv5_126391z1769, Bv5_126830_jtgy, Bv5_126880_qzmh, Bv6_127380_zpdy, Bv6_128440_eqnm, Bv6_128530_fdye, Bv6_128650_uenw, Bv6_129560_zenr, Bv6_130520_mgwj, Bv6_130840_zcsg, Bv6_131000_xxzs, Bv6_131570_rzdr, Bv6_131590_qtjy, Bv6_132160_wznq,
Bv6_132580_zkyr, Bv6_133670_scrq, Bv6_133720_orxo, Bv6_134030_uxuh, Bv6_135380_iqae, Bv6_135430_jkic, Bv6_135750_rfqt, Bv6_136420_wgyk, Bv6_137010_taod, Bv6_137510_tueg, Bv6_138440_etph, Bv6_138530_ywks, Bv6_138890_erjw, Bv6_138980_ctxx, Bv6_139431z1871, Bv6_139460_qytc, Bv6_140130_ymko, Bv6_140220_phyf, Bv6_140271z1895, Bv6_140921z1911, Bv6_141110_ycim, Bv6_142001z1950, Bv6_142430_cisy, Bv6_142570_jxeg, Bv6_142970_whmk,
Bv6_143110_pgda, Bv6_143370_zjmi, Bv6_143741z2025, Bv6_143891z2029, Bv6_144180_imzi, Bv6_144191z2042, Bv6_144201z2045, Bv6_144211z2048, Bv6_144470_muac, Bv6_144581z2068, Bv6_145391z2097, Bv6_145970_fwnj, Bv6_146710_tkdd, Bv6_146750_xfqj, Bv6_148110_nuir, Bv6_148500_cagy, Bv6_148710_ymdr, Bv6_148730_ujrk, Bv6_149020_tdds, Bv6_149150_dnus, Bv6_149291z2178, Bv6_149710_pnnc, Bv6_149820_mjst, Bv6_150660_wqes, Bv6_150850_qrzc,
Bv6_150980_eodk, Bv6_150990_qskt, Bv6_151000_tfjp, Bv6_151360_rosm, Bv6_151600_cydy, Bv6_152540_ucsi, Bv6_152761z2198, Bv6_154380_aptd, Bv6_154650_swfr, Bv6_155210_mmuz, Bv6_155870_mnuj, Bv6_156100_uxwa, Bv7_157300_nzga, Bv7_157430_dgws, Bv7_157640_stra, Bv7_157790_iiqk, Bv7_158010_kchi, Bv7_159040_xqku, Bv7_159310_gkry, Bv7_159550_zkrf, Bv7_160660_mpzh, Bv7_161060_tkgh, Bv7_162050_kzoe, Bv7_163330_nqgo, Bv7_163691z2379,
Bv7_164011z2395, Bv7_164021z2398, Bv7_164370_ikne, Bv7_164410_pxwo, Bv7_164580_swwm, Bv7_164760_zgzn, Bv7_165050_xztj, Bv7_165511z2468, Bv7_165870_diie, Bv7_165891z2485, Bv7_165911z2488, Bv7_165930_mpxt, Bv7_165981z2495, Bv7_166160_hftr, Bv7_166250_wdiq, Bv7_166251z2508, Bv7_166501z2519, Bv7_166580_udec, Bv7_166890_ajxr, Bv7_167060_xxzd, Bv7_167091z2538, Bv7_168530_kkms, Bv7_169560_fstc, Bv7_169630_gsed, Bv7_169670_rimr,
Bv7_169680_ipgy, Bv7_170510_utke, Bv7_170820_gjwy, Bv7_171130_aeas, Bv7_171400_fise, Bv7_171540_trqg, Bv7_171990_sxrm, Bv7_172150_pptz, Bv7_172160_nhzq, Bv7_173470_fxer, Bv7_173670_ugqo, Bv7_173891z2602, Bv7_174140_manw, Bv7_174320_zims, Bv7_174410_icnd, Bv7_174420_caqy, Bv7_174430_ipgp, Bv7_174560_ynzf, Bv7_174800_ekzq, Bv7_176330_yoqe, Bv7_176570_fgjx, Bv7_177160_cpmi, Bv7_177190_mmns, Bv7_178050_meus, Bv7_178741z2651,
Bv7_178750_hyug, Bv7_178820_eohu, Bv7_179290_kcrj, Bv7_179951z2675, Bv7_180070_zhzf, Bv7_180490_qzij, Bv7_180581z2694, Bv7_180700_emck, Bv7_180820_auit, Bv8_181230_oesd, Bv8_181370_dxny, Bv8_181400_zguf, Bv8_181610_isxs, Bv8_181681z2703, Bv8_182660_gzjr, Bv8_183110_xwyw, Bv8_183810_zcfp, Bv8_185250_oakx, Bv8_185440_anjo, Bv8_185650_wckw, Bv8_185820_cggz, Bv8_186680_fswh, Bv8_187141z2760, Bv8_187191z2762, Bv8_187581z2782,
Bv8_187631z2790, Bv8_187690_rjam, Bv8_187970_taqm, Bv8_188031z2816, Bv8_188421z2835, Bv8_188770_fhez, Bv8_189480_coem, Bv8_189551z2878, Bv8_189761z2888, Bv8_189870_jzfg, Bv8_190290_tyoi, Bv8_190310_kiig, Bv8_190440_esqs, Bv8_190470_fhpe, Bv8_191190_atpg, Bv8_191410_ghpq, Bv8_191780_xjma, Bv8_192130_tnpc, Bv8_192550_ewce, Bv8_193080_esym, Bv8_193570_nkfe, Bv8_193920_wipw, Bv8_194400_ozpy, Bv8_195060_aerq, Bv8_195070_juou,
Bv8_195090_ncfi, Bv8_195870_rfyd, Bv8_196200_qjnt, Bv8_196261z2938, Bv8_196400_omxo, Bv8_196480_thcc, Bv8_196560_wyic, Bv8_196670_ezcs, Bv8_196730_uzpt, Bv8_198020_edty, Bv8_198390_oafh, Bv8_198960_wwzw, Bv8_199160_uneq, Bv8_200590_ntfp, Bv8_200701z2964, Bv8_200930_didu, Bv8_201131z2982, Bv8_201171z2984, Bv8_201581z2993, Bv8_201931z3001, Bv9_203290_yzmh, Bv9_203581z3021, Bv9_203810_pcsz, Bv9_204821z3032, Bv9_204970_krwo,
Bv9_204971z3039, Bv9_205051z3046, Bv9_205510_opra, Bv9_205520_jtrr, Bv9_205800_nsqu, Bv9_206170_reor, Bv9_206900_ishk, Bv9_207011z3085, Bv9_207030_msea, Bv9_207131z3092, Bv9_208050_zwcg, Bv9_208231z3149, Bv9_208441z3163, Bv9_208591z3165, Bv9_208651z3168, Bv9_208720_nxpf, Bv9_208930_krcq, Bv9_209590_dhqk, Bv9_209610_zafa, Bv9_209720_nhtt, Bv9_209731z3206, Bv9_210300_mfjt, Bv9_210351z3233, Bv9_210950_iapk, Bv9_210970_hcnd,
Bv9_211191z3250, Bv9_211371z3259, Bv9_211430_oict, Bv9_213400_rwok, Bv9_213660_ocpj, Bv9_213830_oprt, Bv9_214060_hwek, Bv9_214300_nfsx, Bv9_214600_itiq, Bv9_214730_xhsg, Bv9_215050_qocg, Bv9_215390_firz, Bv9_215580_aasm, Bv9_216140_xzez, Bv9_216420_cpor, Bv9_216470_enpi, Bv9_216780_fqah, Bv9_217290_hqxy, Bv9_219750_qtdu, Bv9_219840_yadp, Bv9_220510_cjsi, Bv9_220780_hcsw, Bv9_221000_fyok, Bv9_221070_tswg, Bv9_221770_hfmi,
Bv9_222260_pdzu, Bv9_222330_fsfa, Bv9_222630_jkqo, Bv9_223130_tdht, Bv9_223330_ddqk, Bv9_223570_reim, Bv9_224060_fzdc, Bv9_224100_csrt, Bv9_224260_paaa, Bv9_224470_hqwa, Bv9_224850_tamh, Bv9_224931z3346, Bv9_225370_znnz, Bv9_225411z3364, Bv9_225840_iyth, Bv9_225910_hhwt, Bv9_226040_itgg, Bv9_226110_qgsj, Bv9_226121z3384, Bv9_226121z3388, Bv_000070_zzqu, Bv_000130_xgwe, Bv_000350_emwk, Bv_000471z6, Bv_000851z18,
Bv_001250_pikf, Bv_001481z36, Bv_001830_xauc, Bv_002090_jryj, Bv_002200_jshe, Bv_003560_weyi, Bv_003830_qnmf, Bv_004100_ujuf, Bv_005310_dhrx, Bv_006551z205, Bv_007060_ipna, Bv_007391z224, Bv_007520_szfd, Bv_007691z242, Bv_008840_uqxw, Bv_009080_oxfx, Bv_009351z285, Bv_009370_qwwe, Bv_009531z293, Bv_010230_dhga, Bv_010731z331, Bv_010750_yozs, Bv_010830_jrft, Bv_011300_xxor, Bv_012381z375,
Bv_012421z379, Bv_012631z391, Bv_013221z411, Bv_013571z426, Bv_013771z431, Bv_013951z444, Bv_014021z450, Bv_014210_ycea, Bv_014230_iurc, Bv_014951z499, Bv_015170_wwqc, Bv_015280_xzpp, Bv_015510_eqih, Bv_015511z527, Bv_016091z560, Bv_016331z577, Bv_016411z594, Bv_016590_eotc, Bv_016611z624, Bv_017310_douo, Bv_017340_eiec, Bv_017961z865, Bv_018191z898, Bv_018621z979, Bv_018641z989,
Bv_018860_mooy, Bv_019011z1050, Bv_019041z1062, Bv_020291z1337, Bv_020551z1370, Bv_021181z1480, Bv_021450_qcsx, Bv_022161z1673, Bv_023340_guqo, Bv_023540_ixeq, Bv_023721z2004, Bv_024011z2048, Bv_024901z2233, Bv_025740_xdin, Bv_025890_puyt, Bv_028141z2918, Bv_028211z2940, Bv_028401z2979, Bv_028570_fwuf, Bv_028611z3026, Bv_028921z3119, Bv_029241z3194, Bv_029460_yrha, Bv_030111z3412, Bv_030711z3588,
Bv_031301z3777, Bv_032311z4044, Bv_032561z4117, Bv_033371z4431, Bv_033671z4520, Bv_033701z4538, Bv_033811z4569, Bv_033821z4572, Bv_034021z4633, Bv_034281z4743, Bv_035331z5083, Bv_036841z5683, Bv_037121z5833, Bv_037451z5975, Bv_037460_gjez, Bv_037471z5997, Bv_038001z6219, Bv_038111z6265, Bv_038201z6316, Bv_038301z6361, Bv_038380_ozzs, Bv_038861z6615, Bv_039101z6704, Bv_039400_wfyj, Bv_039641z6972,
Bv_039690_ecdk, Bv_040411z7386, Bv_040491z7412, Bv_040621z7500, Bv_040811z7613, Bv_041911z8249, Bv_042001z8305, Bv_042071z8394, Bv_042271z8566, Bv_042311z8593, Bv_042471z8693, Bv_043081z9269
